RNA degradation - Bernardetia aquimarina
KEGG pathway ber03018
Organism: Bernardetia aquimarina (Prokaryotes > Bacteria > Bacteroidota > Bernardetia)
Genes are placed on KEGG's reference pathway by orthology. The organism may not use every step.
Only part of this genome's gene assignments is listed here.
Class: Genetic Information Processing > Folding, sorting and degradation

Genes
pfkA (ACE193_17370): 6-phosphofructokinase 1 [K00850; EC 2.7.1.11]
ppk1 (ACE193_12150): polyphosphate kinase [K00937; EC 2.7.4.1]
pnp (ACE193_17835): polyribonucleotide nucleotidyltransferase [K00962; EC 2.7.7.8]
rho (ACE193_03560): transcription termination factor Rho [K03628]
dnaK (ACE193_10160): molecular chaperone DnaK [K04043]
groL (ACE193_04970): chaperonin GroEL [K04077; EC 5.6.1.7]
ppk2 (ACE193_05700): polyphosphate kinase [K22468; EC 2.7.4.34]
